Pathway: Sphingolipid metabolism - Lactococcus cremoris subsp. cremoris KW2
KEGG pathway llw00600
Organism: Lactococcus cremoris subsp. cremoris KW2 (Prokaryotes > Bacteria > Bacilli > Lactococcus)
Projected from a reference pathway through KEGG orthologs, so not all of it need apply to this organism.
Class: Metabolism > Lipid metabolism

Reactions:
- Gangliotriaosylceramide-II3 sulfate => Lactosylceramide sulfate. Gangliotriaosylceramide-II3 sulfate + H2O <=> Lactosylceramide sulfate + N-Acetyl-D-galactosamine (R12963, EC 3.2.1.52). Catalysed by hexosaminidase: kw2_1441.
- Globoside => alpha-D-Galactosyl-(1->4)-beta-D-galactosyl-(1->4)-beta-D-glucosyl-(1<->1)-ceramide. alpha-D-Galactosyl-(1->4)-beta-D-galactosyl-(1->4)-beta-D-glucosyl-(1<->1)-ceramide + N-Acetyl-D-galactosamine <=> Globoside + H2O (R04184, EC 3.2.1.52). Catalysed by hexosaminidase: kw2_1441.
- N-Acetyl-D-galactosaminyl-(N-acetylneuraminyl)-D-galactosyl-D-glucosylceramide => GM3. N-Acetyl-D-galactosaminyl-(N-acetylneuraminyl)-D-galactosyl-D-glucosylceramide + H2O <=> GM3 + N-Acetyl-D-galactosamine (R04586, EC 3.2.1.52). Catalysed by hexosaminidase: kw2_1441.
- GA2 => Lactosylceramide. GA2 + H2O <=> Lactosylceramide + N-Acetyl-D-galactosamine (R03492, EC 3.2.1.52). Catalysed by hexosaminidase: kw2_1441.
